L-histidine biosynthesis in Clostridioides difficile 630

Class: Amino-acid biosynthesis. Proteins placed by automatic annotation (unreviewed entries).

Sub-pathway: L-histidine from 5-phospho-alpha-D-ribose 1-diphosphate
Step 3 of 9: phosphoribosyl-AMP cyclohydrolase (EC 3.5.4.19); phosphoribosyl-ATP diphosphatase (EC 3.6.1.31). Genes: hisI (CD630_15540, Q18C73)
  1-(5-phospho-beta-D-ribosyl)-5'-AMP + H2O = 1-(5-phospho-beta-D-ribosyl)-5-[(5-phospho-beta-D-ribosylamino)methylideneamino]imidazole-4-carboxamide [RHEA:20049]
  1-(5-phospho-beta-D-ribosyl)-ATP + H2O = 1-(5-phospho-beta-D-ribosyl)-5'-AMP + diphosphate + H(+) [RHEA:22828]
Step 5 of 9: imidazole glycerol-phosphate synthase (EC 4.3.2.10); glutaminase (EC 3.5.1.2). Genes: hisH (CD630_15510, Q18C72)
  5-[(5-phospho-1-deoxy-D-ribulos-1-ylimino)methylamino]-1-(5-phospho-beta-D-ribosyl)imidazole-4-carboxamide + L-glutamine = D-erythro-1-(imidazol-4-yl)glycerol 3-phosphate + 5-amino-1-(5-phospho-beta-D-ribosyl)imidazole-4-carboxamide + L-glutamate + H(+) [RHEA:24793]
  L-glutamine + H2O = L-glutamate + NH4(+) [RHEA:15889]
Step 7 of 9: histidinol-phosphate transaminase (EC 2.6.1.9). Genes: hisC (CD630_22000, Q185Y8), hisC (CD630_15490, Q18C70)
  L-histidinol phosphate + 2-oxoglutarate = 3-(imidazol-4-yl)-2-oxopropyl phosphate + L-glutamate [RHEA:23744]
Step 8 of 9: histidinol-phosphatase (EC 3.1.3.15). Genes: CD630_21910 (Q185Y0), hisK (CD630_07370, Q189T7), CD630_10690 (Q18AS0)
  L-histidinol phosphate + H2O = L-histidinol + phosphate [RHEA:14465]
Step 9 of 9: histidinol dehydrogenase (EC 1.1.1.23). Genes: hisD (CD630_15820, Q186D5)
  L-histidinol + 2 NAD(+) + H2O = L-histidine + 2 NADH + 3 H(+) [RHEA:20641]
